# Paracoccus jeotgali CBA4604

Carbohydrate-active enzymes of this genome, by CAZy family (locus or protein name [GenBank protein]).
Taxonomy ID: 2065379
Lineage: cellular organisms; Bacteria; Pseudomonadati; Pseudomonadota; Alphaproteobacteria; Rhodobacterales; Paracoccaceae; Paracoccus
Glycoside Hydrolases (GH) in 14 proteins; GlycosylTransferases (GT) in 46 proteins; Carbohydrate Esterases (CE) in 3 proteins; Carbohydrate-Binding Modules (CBM) in 1 proteins

GH1 (1): CYR75_03925 [AUM73546.1]
GH3 (1): CYR75_07735 [AUM74170.1]
GH13 (1): CYR75_09725 [AUM74520.1]
GH23 (4): CYR75_02915 [AUM75489.1]; CYR75_00870 [AUM73040.1]; CYR75_08500 [AUM74304.1]; CYR75_03475 [AUM73476.1]
GH24 (1): CYR75_04240 [AUM73601.1]
GH25 (1): CYR75_09520 [AUM74483.1]
GH103 (1): CYR75_08390 [AUM74286.1]
GH108 (1): CYR75_05745 [AUM73857.1]
GH186 (1): CYR75_05105 [AUM73742.1]
GHnc (2): CYR75_03635 [AUM73501.1]; CYR75_04750 [AUM73682.1]
GT2 (10): CYR75_09445 [AUM74471.1]; CYR75_01415 [AUM73125.1]; CYR75_11230 [AUM74775.1]; CYR75_05100 [AUM75543.1]; CYR75_09910 [AUM74553.1]; CYR75_12580 [AUM75004.1]; CYR75_14465 [AUM75336.1]; CYR75_01410 [AUM73124.1]; CYR75_14520 [AUM75346.1]; CYR75_15860 [AUM75889.1]
GT2+GT2 (1): CYR75_15855 [AUM75888.1]
GT2+GTnc (1): CYR75_12510 [AUM74992.1]
GT4 (10): CYR75_13155 [AUM75109.1]; CYR75_08290 [AUM74270.1]; CYR75_10065 [AUM74580.1]; CYR75_14460 [AUM75335.1]; CYR75_01405 [AUM73123.1]; CYR75_06830 [AUM74020.1]; CYR75_15625 [AUM75843.1]; CYR75_11250 [AUM74779.1]; CYR75_08305 [AUM74273.1]; CYR75_15620 [AUM75842.1]
GT8 (2): CYR75_04845 [AUM73696.1]; CYR75_09105 [AUM74412.1]
GT14 (2): CYR75_11260 [AUM74780.1]; CYR75_05885 [AUM73879.1]
GT19 (1): CYR75_08665 (LpxB) [AUM74330.1]
GT25 (1): CYR75_01215 [AUM73095.1]
GT28 (1): CYR75_09120 (MurG) [AUM74415.1]
GT30 (2): CYR75_03200 [AUM75496.1]; CYR75_14755 [AUM75387.1]
GT32 (1): CYR75_03505 [AUM73480.1]
GT51 (3): CYR75_01530 [AUM73146.1]; CYR75_06270 [AUM73938.1]; CYR75_13925 [AUM75252.1]
GT119 (2): CYR75_08860 [AUM74363.1]; CYR75_09125 [AUM74416.1]
GTnc (8): CYR75_08285 [AUM74269.1]; CYR75_08755 [AUM75628.1]; CYR75_13085 [AUM75095.1]; CYR75_14420 [AUM75329.1]; CYR75_12495 [AUM74989.1]; CYR75_13880 [AUM75243.1]; CYR75_13090 [AUM75096.1]; CYR75_10070 [AUM74581.1]
CE4 (1): CYR75_10205 [AUM74601.1]
CE9 (1): CYR75_06005 (NagA) [AUM73899.1]
CE11 (1): CYR75_09075 [AUM74406.1]
CBM50 (1): CYR75_03225 [AUM73435.1]